L-histidine degradation into L-glutamate in Rhodospirillum centenum SW

Class: Amino-acid degradation. Proteins placed by automatic annotation (unreviewed entries).

Sub-pathway: N-formimidoyl-L-glutamate from L-histidine
Step 2 of 3: urocanate hydratase (EC 4.2.1.49). Genes: hutU (RC1_3236, B6IWC4)
  4-imidazolone-5-propanoate = trans-urocanate + H2O [RHEA:13101]
Step 3 of 3: imidazolonepropionase (EC 3.5.2.7). Genes: hutI (RC1_3234, B6IWC2)
  4-imidazolone-5-propanoate + H2O = N-formimidoyl-L-glutamate [RHEA:23660]
